CTP biosynthesis via de novo pathway in Botrytis cinerea B05.10

Class: Pyrimidine metabolism. Proteins placed by automatic annotation (unreviewed entries).

Sub-pathway: CTP from UDP
Step 2 of 2: CTP synthase (glutamine hydrolyzing) (EC 6.3.4.2). Genes: BCIN_07g05890 (A0A384JP02)
  UTP + L-glutamine + ATP + H2O = CTP + L-glutamate + ADP + phosphate + 2 H(+) [RHEA:26426]
